# Taurine and hypotaurine metabolism - Talaromyces rugulosus
KEGG pathway trg00430
Organism: Talaromyces rugulosus (Eukaryotes > Fungi > Ascomycetes > Eurotiomycetes)
The steps and any description are KEGG's general ones. This genome's genes are matched to them by orthology.
Class: Metabolism > Metabolism of other amino acids

Reactions:
* Acetyl phosphate <=> Acetate. ATP + Acetate <=> ADP + Acetyl phosphate (R00315, EC 2.7.2.1). Catalysed by acetate kinase: TRUGW13939_03826.
* L-Cysteine => 3-Sulfino-L-alanine. L-Cysteine + Oxygen <=> 3-Sulfino-L-alanine (R00893, EC 1.13.11.20). Catalysed by cysteine dioxygenase: TRUGW13939_05343.
* L-Cysteate => Taurine. L-Cysteate <=> Taurine + CO2 (R01682, EC 4.1.1.15). Catalysed by glutamate decarboxylase: TRUGW13939_03867, TRUGW13939_06600, TRUGW13939_07138.
* L-Glutamate => 2-Oxoglutarate. L-Glutamate + NAD+ + H2O <=> 2-Oxoglutarate + Ammonia + NADH + H+ (R00243, EC 1.4.1.2). Catalysed by glutamate dehydrogenase: TRUGW13939_06062.
* Taurine => 5-L-Glutamyl-taurine. (5-L-Glutamyl)-peptide + Taurine <=> Peptide + 5-L-Glutamyl-taurine (R01687, EC 2.3.2.2). Catalysed by gamma-glutamyltranspeptidase / glutathione hydrolase: TRUGW13939_01675, TRUGW13939_10763.
* 3-Sulfino-L-alanine => Hypotaurine. 3-Sulfino-L-alanine <=> Hypotaurine + CO2 (R02466, EC 4.1.1.15). Catalysed by glutamate decarboxylase: TRUGW13939_03867, TRUGW13939_06600, TRUGW13939_07138.
* Hypotaurine => Taurine. Hypotaurine + NADPH + H+ + Oxygen <=> Taurine + NADP+ + H2O (R12959, EC 1.8.1.-). Catalysed by dimethylaniline monooxygenase (N-oxide forming) / hypotaurine monooxygenase: TRUGW13939_04215.
